Organism: Ditibartonella apis. Proteins placed by automatic annotation (unreviewed entries).

Member: D-alanine--D-alanine ligase (EC 6.3.2.4). Genes: ddl (PEB0149_010660, A0A1R0F9H3)
  2 D-alanine + ATP = D-alanyl-D-alanine + ADP + phosphate + H(+) [RHEA:11224]
Member: UDP-N-acetylmuramate dehydrogenase (EC 1.3.1.98). Genes: murB (PEB0149_010670, A0A1R0F9I9)
  UDP-N-acetyl-alpha-D-muramate + NADP(+) = UDP-N-acetyl-3-O-(1-carboxyvinyl)-alpha-D-glucosamine + NADPH + H(+) [RHEA:12248]
Member: glutamate racemase (EC 5.1.1.3). Genes: murI (PEB0149_001510, A0A1R0F6Z6)
  L-glutamate = D-glutamate [RHEA:12813]
Member: UDP-N-acetylmuramoyl-L-alanine--D-glutamate ligase (EC 6.3.2.9). Genes: murD (PEB0149_010710, A0A1R0F9R9)
  UDP-N-acetyl-alpha-D-muramoyl-L-alanine + D-glutamate + ATP = UDP-N-acetyl-alpha-D-muramoyl-L-alanyl-D-glutamate + ADP + phosphate + H(+) [RHEA:16429]
Member: UDP-N-acetylglucosamine 1-carboxyvinyltransferase (EC 2.5.1.7). Genes: murA (PEB0149_015730, A0A1R0FAX7)
  phosphoenolpyruvate + UDP-N-acetyl-alpha-D-glucosamine = UDP-N-acetyl-3-O-(1-carboxyvinyl)-alpha-D-glucosamine + phosphate [RHEA:18681]
Member: UDP-N-acetylmuramate--L-alanine ligase (EC 6.3.2.8). Genes: murC (PEB0149_010680, A0A1R0F9J6)
  UDP-N-acetyl-alpha-D-muramate + L-alanine + ATP = UDP-N-acetyl-alpha-D-muramoyl-L-alanine + ADP + phosphate + H(+) [RHEA:23372]
Member: UDP-N-acetylmuramoyl-L-alanyl-D-glutamate--2,6-diaminopimelate ligase (EC 6.3.2.13). Genes: murE (PEB0149_010740, A0A1R0F9R2)
  UDP-N-acetyl-alpha-D-muramoyl-L-alanyl-D-glutamate + meso-2,6-diaminopimelate + ATP = UDP-N-acetyl-alpha-D-muramoyl-L-alanyl-gamma-D-glutamyl-meso-2,6-diaminopimelate + ADP + phosphate + H(+) [RHEA:23676]
Member: peptidoglycan glycosyltransferase (EC 2.4.99.28). Genes: PEB0149_003160 (A0A1R0F7G1), PEB0149_006420 (A0A1R0F8C4), mtgA (PEB0149_016600, A0A1R0FB29), PEB0149_020670 (A0A1R0FCB2)
  [GlcNAc-(1->4)-Mur2Ac(oyl-L-Ala-gamma-D-Glu-L-Lys-D-Ala-D-Ala)](n)-di-trans,octa-cis-undecaprenyl diphosphate + beta-D-GlcNAc-(1->4)-Mur2Ac(oyl-L-Ala-gamma-D-Glu-L-Lys-D-Ala-D-Ala)-di-trans,octa-cis-undecaprenyl diphosphate = [GlcNAc-(1->4)-Mur2Ac(oyl-L-Ala-gamma-D-Glu-L-Lys-D-Ala-D-Ala)](n+1)-di-trans,octa-cis-undecaprenyl diphosphate + di-trans,octa-cis-undecaprenyl diphosphate + H(+) [RHEA:23708]
Member: UDP-N-acetylmuramoyl-tripeptide--D-alanyl-D-alanine ligase (EC 6.3.2.10). Genes: murF (PEB0149_010730, A0A1R0F9I4)
  D-alanyl-D-alanine + UDP-N-acetyl-alpha-D-muramoyl-L-alanyl-gamma-D-glutamyl-meso-2,6-diaminopimelate + ATP = UDP-N-acetyl-alpha-D-muramoyl-L-alanyl-gamma-D-glutamyl-meso-2,6-diaminopimeloyl-D-alanyl-D-alanine + ADP + phosphate + H(+) [RHEA:28374]
Member: phospho-N-acetylmuramoyl-pentapeptide-transferase (EC 2.7.8.13). Genes: mraY (PEB0149_010720, A0A1R0F9K8)
  UDP-N-acetyl-alpha-D-muramoyl-L-alanyl-gamma-D-glutamyl-meso-2,6-diaminopimeloyl-D-alanyl-D-alanine + di-trans,octa-cis-undecaprenyl phosphate = di-trans,octa-cis-undecaprenyl diphospho-N-acetyl-alpha-D-muramoyl-L-alanyl-D-glutamyl-meso-2,6-diaminopimeloyl-D-alanyl-D-alanine + UMP [RHEA:28386]
Member: undecaprenyldiphospho-muramoylpentapeptide beta-N-acetylglucosaminyltransferase (EC 2.4.1.227). Genes: murG (PEB0149_010690, A0A1R0F9J0)
  di-trans,octa-cis-undecaprenyl diphospho-N-acetyl-alpha-D-muramoyl-L-alanyl-D-glutamyl-meso-2,6-diaminopimeloyl-D-alanyl-D-alanine + UDP-N-acetyl-alpha-D-glucosamine = di-trans,octa-cis-undecaprenyl diphospho-[N-acetyl-alpha-D-glucosaminyl-(1->4)]-N-acetyl-alpha-D-muramoyl-L-alanyl-D-glutamyl-meso-2,6-diaminopimeloyl-D-alanyl-D-alanine + UDP + H(+) [RHEA:31227]
Other members. Genes: PEB0149_001210 (A0A1R0F6W6), PEB0149_002540 (A0A1R0F7E0), PEB0149_003950 (A0A1R0F7P5), PEB0149_004640 (A0A1R0F7U0), PEB0149_004990 (A0A1R0F7Y9), PEB0149_005240 (A0A1R0F859), PEB0149_006570 (A0A1R0F8C8), murJ (PEB0149_008900, A0A1R0F909), PEB0149_010910 (A0A1R0F9R0), PEB0149_011800 (A0A1R0F9U1), PEB0149_015750 (A0A1R0FAU1), PEB0149_017540 (A0A1R0FBC2), PEB0149_018930 (A0A1R0FBS5), PEB0149_020310 (A0A1R0FC44)

Pathway: peptidoglycan biosynthesis (cell wall biogenesis) in Ditibartonella apis.
